Organism: Durio zibethinus
Source: MapMan bin assignment (PLAZA 5.0)

Genes assigned to this bin (1):
- Duzib147G0359

MapMan bin: Protein modification > lipidation > glycophosphatidylinositol (GPI) anchor addition > GPI pre-assembly > GPI N-acetylglucosamine transferase complex > component PIG-H
Identifier: 18.3.4.1.1.3
Parent bin: Protein modification > lipidation > glycophosphatidylinositol (GPI) anchor addition > GPI pre-assembly > GPI N-acetylglucosamine transferase complex
